L-threonine degradation via oxydo-reductase pathway in Xanthomonas cerealis pv. cerealis

Class: Amino-acid degradation. Proteins placed by automatic annotation (unreviewed entries).

Sub-pathway: glycine from L-threonine
Step 1 of 2: L-threonine 3-dehydrogenase (EC 1.1.1.103). Genes: tdh (E4A48_12495, A0A514EIN8)
  L-threonine + NAD(+) = (2S)-2-amino-3-oxobutanoate + NADH + H(+) [RHEA:13161]
Step 2 of 2: glycine C-acetyltransferase (EC 2.3.1.29). Genes: kbl (E4A48_12525, A0A514EF83)
  glycine + acetyl-CoA = (2S)-2-amino-3-oxobutanoate + CoA [RHEA:20736]
